Organism: Solanum tuberosum
Source: MapMan bin assignment (PLAZA 5.0)

Subgroup 1 (7):
LOC102585511, LOC102591802, LOC102597422, LOC102598911, LOC102599605, LOC102603202, LOC102605254

Subgroup 2 (1):
LOC102582913

MapMan bin: Protein modification > phosphorylation > TKL protein kinase superfamily > RLCK-VIII receptor-like protein kinase families
Identifier: 18.4.1.38
Parent bin: Protein modification > phosphorylation > TKL protein kinase superfamily
Child terms with annotated genes: Protein modification > phosphorylation > TKL protein kinase superfamily > RLCK-VIII receptor-like protein kinase families > receptor-like protein kinase (RLCK-VIII) (7); Protein modification > phosphorylation > TKL protein kinase superfamily > RLCK-VIII receptor-like protein kinase families > receptor-like protein kinase (RLCK-VIII-sis) (1)
